Glycine biosynthesis in Yersinia canariae

Class: Amino-acid biosynthesis. Proteins placed by automatic annotation (unreviewed entries).

Sub-pathway: glycine from L-serine
Step 1 of 1: glycine hydroxymethyltransferase (EC 2.1.2.1). Genes: glyA (F0T03_05705, A0A857EYV9)
  (6R)-5,10-methylene-5,6,7,8-tetrahydrofolate + glycine + H2O = (6S)-5,6,7,8-tetrahydrofolate + L-serine [RHEA:15481]
